superpathway of choline biosynthesis

Organism: Camptotheca acuminata
Source: CacuminataCyc enzyme list, placed on PMN pathways by enzyme name (computationally predicted pathway/genome database)

Reactions in order:
[choline biosynthesis I]
1. H+ + L-serine => ethanolamine + CO2 (EC 4.1.1; RXN-5641)
   no enzyme is linked to this step in the database
2. ethanolamine + ATP => H+ + O-phosphoethanolamine + ADP (EC 2.7.1.82; ETHANOLAMINE-KINASE-RXN)
   enzyme: ethanolamine kinase, encoded by CACGENE09785, CACGENE12804, CACGENE15715
3. S-adenosyl-L-methionine + O-phosphoethanolamine => H+ + S-adenosyl-L-homocysteine + N-methylethanolamine phosphate (EC 2.1.1.103; 2.1.1.103-RXN)
   enzyme: phosphoethanolamine N-methyltransferase, encoded by CACGENE26637, CACGENE10905, CACGENE17430, CACGENE00583, CACGENE19546, CACGENE23515, CACGENE24968
4. S-adenosyl-L-methionine + N-methylethanolamine phosphate => H+ + N-dimethylethanolamine phosphate + S-adenosyl-L-homocysteine (EC 2.1.1.103; RXN-5642)
   no enzyme is linked to this step in the database
5. S-adenosyl-L-methionine + N-dimethylethanolamine phosphate => H+ + phosphocholine + S-adenosyl-L-homocysteine (EC 2.1.1.103; RXN-5643)
   no enzyme is linked to this step in the database
6. phosphocholine + H2O => choline + phosphate (EC 3.1.3.75; RXN-5647; location: periplasm (sensu Gram-negative Bacteria))
   enzyme: phosphocholine phosphatase, encoded by CACGENE15217, CACGENE18004, CACGENE06847
[choline biosynthesis III]
7. H+ + phosphocholine + CTP => CDP-choline + diphosphate (EC 2.7.7.15; 2.7.7.15-RXN)
   enzyme: CTP:phosphocholine cytidylyltransferase, encoded by CACGENE10664, CACGENE21325
8. a 1,2-diacyl-sn-glycerol + CDP-choline => a phosphatidylcholine + CMP + H+ (EC 2.7.8.2; RXN-5781)
   enzyme: diacylglycerol cholinephosphotransferase, encoded by CACGENE16546, CACGENE17610, CACGENE24605
9. a phosphatidylcholine + H2O => a phosphatidate + choline + H+ (EC 3.1.4.4; PHOSCHOL-RXN)
   enzyme: phosphatidylcholine cholineesterase, encoded by CACGENE08390, CACGENE08718, CACGENE09067, CACGENE09068, CACGENE09140, CACGENE09804, CACGENE10461, CACGENE11014, CACGENE14579, CACGENE15211, CACGENE16558, CACGENE18429, CACGENE00820, CACGENE02009, CACGENE02307, CACGENE04368, CACGENE04371, CACGENE06630
[choline biosynthesis II]
10. S-adenosyl-L-methionine + ethanolamine => H+ + N-monomethylethanolamine + S-adenosyl-L-homocysteine (EC 2.1.1; RXN-5761)
11. S-adenosyl-L-methionine + N-monomethylethanolamine => H+ + N-dimethylethanolamine + S-adenosyl-L-homocysteine (EC 2.1.1; RXN-5762)
12. S-adenosyl-L-methionine + N-dimethylethanolamine => H+ + choline + S-adenosyl-L-homocysteine (EC 2.1.1; RXN-5763)

Genes (36): CACGENE09785, CACGENE12804, CACGENE15715, CACGENE26637, CACGENE10905, CACGENE17430, CACGENE00583, CACGENE19546, CACGENE23515, CACGENE24968, CACGENE15217, CACGENE18004, CACGENE06847, CACGENE10664, CACGENE21325, CACGENE16546, CACGENE17610, CACGENE24605, CACGENE08390, CACGENE08718, CACGENE09067, CACGENE09068, CACGENE09140, CACGENE09804, CACGENE10461, CACGENE11014, CACGENE14579, CACGENE15211, CACGENE16558, CACGENE18429, CACGENE00820, CACGENE02009, CACGENE02307, CACGENE04368, CACGENE04371, CACGENE06630

Identifier: PWY-4762
Pathway class: Fatty Acid and Lipid Biosynthesis
Sub-pathways: choline biosynthesis III; choline biosynthesis I
Evidence in the reference record: curator inference

Summary (from the reference record of this pathway):
Summary from MetaCyc: Choline is a fundamental metabolite in plants because of its contribution to the synthesis of the membrane phospholipid phosphatidylcholine, which accounts for 40 to 60% of lipids in non-plastid plant membranes [PMID 12215503]. Choline is also a precursor for the formation of glycine betaine (glycine betaine biosynthesis III (plants)) in certain plants such as spinach, where this osmoprotectant is accumulated and confers also tolerance to salinity, drought, and other environmental stresses. In addition choline has been recognized as an essential nutrient for humans [PMID 11481443]. The choline biosynthetic pathway enables plants to decouple choline synthesis from lipid metabolism (Kennedy pathway - triacylglycerol biosynthesis) and provides them with the metabolic flexibility to adapt to environmental conditions where large and variable amounts of choline are beneficial for survival [PMID 11461929]. The first step in choline biosynthesis is the direct decarboxylation of serine to ethanolamine [PMID 11461929], which is catalyzed by a serine decarboxylase unique to plants [PMID 14634155]. Ethanolamine is widely recognized as the entrance compound to choline biosynthesis. The synthesis of choline from ethanolamine may take place at three parallel pathways, where three consecutive N-methylation steps are carried out either on free-bases, phospho-bases [PMID 10799484], phosphatidyl-bases [PMID 11481443] or a mixture of the latter. The biosynthesis of choline appears to be regulated by a feedback response of phosphocholine inhibiting its own synthesis by decreasing N-methyltransferase (PEAMT) activities involved in the pathway [PMID 10799484]. The activity of PEAMT was considerably increased when plants were exposed to salt stress [PMID 10799484] [PMID 12232019], which is consistent with the high demand for choline as osmoprotectant precursor in such plants. The release of choline from the different pathway levels is species-specific. Phosphocholine can either be directly dephosphorylated to release choline as observed in spinach [PMID 12232019] or incorporated into phosphatidylcholine with the subsequent release of choline, as in tobacco [PMID 10806254].
